Nitrogen metabolism in Lachnellula occidentalis

Class: Energy metabolism. Proteins placed by automatic annotation (unreviewed entries).

Member: glutamate synthase (NADH) (EC 1.4.1.14). Genes: glt1 (LOCC1_G004554, A0A8H8RTM4)
  2 L-glutamate + NAD(+) = L-glutamine + 2-oxoglutarate + NADH + H(+) [RHEA:13753]
